Organism: Rhodococcus oxybenzonivorans. Proteins placed by automatic annotation (unreviewed entries).

Member: phenylacetate--CoA ligase (EC 6.2.1.30). Genes: CBI38_31275 (A0A2S2C5B7)
  2-phenylacetate + ATP + CoA = phenylacetyl-CoA + AMP + diphosphate [RHEA:20956]

Pathway: phenylacetate degradation (aromatic compound metabolism) in Rhodococcus oxybenzonivorans.
